# Richieri Costa-Pereira Syndrome

Organism: Mus musculus
Source: Rat Genome Database disease ontology annotations
Evidence codes: ISO sequence orthology

Genes annotated directly (1):
- Eif4a3 (eukaryotic translation initiation factor 4A3): ISO from CTD; ISO from ClinVar; ISO from OMIM

Identifier: DOID:9004119
Synonyms: RCPS; Richieri-Costa and Pereira form of acrofacial dysostosis; Robin sequence with cleft mandible and limb anomalies
Parent terms: is a clubfoot; is a syndrome; is a Weissenbacher-Zweymuller syndrome; is a Congenital Hand Deformities
